A KEGG organism pathway
Organism: Neisseria cinerea (Prokaryotes > Bacteria > Betaproteobacteria > Neisseria)
The steps and any description are KEGG's general ones. This genome's genes are matched to them by orthology.

## Reaction sequence 1
1) L-Aspartate => Iminoaspartate. L-Aspartate + Oxygen <=> Iminoaspartate + Hydrogen peroxide (R00481, EC 1.4.3.16). Catalysed by L-aspartate oxidase: nadB (NCTC10294_00099).
2) Iminoaspartate => Quinolinate. Quinolinate + 2 H2O + Orthophosphate <=> Iminoaspartate + Glycerone phosphate (R04292, EC 2.5.1.72). Catalysed by quinolinate synthase: nadA_1 (NCTC10294_00100).
3) Quinolinate => Nicotinate D-ribonucleotide. Nicotinate D-ribonucleotide + Diphosphate + CO2 <=> Quinolinate + 5-Phospho-alpha-D-ribose 1-diphosphate (R03348, EC 2.4.2.19). Catalysed by nicotinate-nucleotide pyrophosphorylase (carboxylating): nadC (NCTC10294_00102).
4) Nicotinate D-ribonucleotide <=> Deamino-NAD+. ATP + Nicotinate D-ribonucleotide <=> Diphosphate + Deamino-NAD+ (R03005, EC 2.7.7.18). Catalysed by nicotinate-nucleotide adenylyltransferase: nadD (NCTC10294_01347).
5) Deamino-NAD+ => NAD+. ATP + Deamino-NAD+ + Ammonia <=> AMP + Diphosphate + NAD+ (R00189, EC 6.3.1.5). Catalysed by NAD+ synthase: nadE (NCTC10294_00589).

## Further reactions
- Succinate semialdehyde => Succinate. Succinate semialdehyde + NAD+ + H2O <=> Succinate + NADH + H+ (R00713, EC 1.2.1.16, 1.2.1.24). Catalysed by succinate-semialdehyde dehydrogenase / glutarate-semialdehyde dehydrogenase: gabD (NCTC10294_00972); succinate-semialdehyde dehydrogenase: sad (NCTC10294_00601).
- Succinate semialdehyde => Succinate. Succinate semialdehyde + NADP+ + H2O <=> Succinate + NADPH + H+ (R00714, EC 1.2.1.16, 1.2.1.79). Catalysed by succinate-semialdehyde dehydrogenase / glutarate-semialdehyde dehydrogenase: gabD; succinate-semialdehyde dehydrogenase: sad.
- Nicotinate D-ribonucleotide <=> Nicotinate. Nicotinate D-ribonucleotide + Diphosphate + ADP + Orthophosphate <=> Nicotinate + 5-Phospho-alpha-D-ribose 1-diphosphate + ATP + H2O + H+ (R01724, EC 6.3.4.21). Catalysed by nicotinate phosphoribosyltransferase: pncB2 (NCTC10294_00984).
- Nicotinate D-ribonucleotide => Nicotinate D-ribonucleoside. Nicotinate D-ribonucleotide + H2O <=> Nicotinate D-ribonucleoside + Orthophosphate (R03346, EC 3.1.3.5). Catalysed by 5'-nucleotidase: NCTC10294_01471; 5'/3'-nucleotidase: surE (NCTC10294_00969).
- Nicotinamide => Nicotinate. Nicotinamide + H2O <=> Nicotinate + Ammonia (R01268, EC 3.5.1.19). Catalysed by nicotinamidase/pyrazinamidase: NCTC10294_01559.
- Nicotinamide D-ribonucleotide <=> NAD+. ATP + Nicotinamide D-ribonucleotide <=> Diphosphate + NAD+ (R00137, EC 2.7.7.18). Catalysed by nicotinate-nucleotide adenylyltransferase: nadD.
- NAD+ => NADP+. ATP + NAD+ <=> ADP + NADP+ (R00104, EC 2.7.1.23). Catalysed by NAD+ kinase: ppnK (NCTC10294_00452).
- NAD+ <=> NADP+. NADPH + NAD+ + H+ <=> NADP+ + NADH + H+ (R13176, EC 7.1.1.1). Catalysed by proton-translocating NAD(P)+ transhydrogenase subunit alpha: pntA (NCTC10294_01223); proton-translocating NAD(P)+ transhydrogenase subunit beta: pntB (NCTC10294_01225).
- Nicotinamide D-ribonucleotide => Nicotinate D-ribonucleotide. Nicotinamide D-ribonucleotide + H2O <=> Nicotinate D-ribonucleotide + Ammonia (R02322, EC 3.5.1.42). Catalysed by nicotinamide-nucleotide amidase: ygaD (NCTC10294_01593).
- Nicotinamide D-ribonucleotide => Nicotinamide-beta-riboside. Nicotinamide D-ribonucleotide + H2O <=> Nicotinamide-beta-riboside + Orthophosphate (R02323, EC 3.1.3.5). Catalysed by 5'-nucleotidase: NCTC10294_01471; 5'/3'-nucleotidase: surE.

The pathway described above: Nicotinate and nicotinamide metabolism - Neisseria cinerea
KEGG pathway ncz00760
Class: Metabolism > Metabolism of cofactors and vitamins

## Modules complete in this genome
- NAD biosynthesis, aspartate => quinolinate => NAD (M00115)
